lipid IVA biosynthesis

Organism: Mimulus guttatus
Source: MguttatusCyc enzyme list, placed on PMN pathways by enzyme name (computationally predicted pathway/genome database)

Steps:
1. UDP-N-acetyl-α-D-glucosamine + a (3R)-3-hydroxytetradecanoyl-[acp] => UDP-3-O-[(3R)-3-hydroxymyristoyl]-N-acetyl-α-D-glucosamine + a soluble [acyl-carrier protein] (EC 2.3.1.129; UDPNACETYLGLUCOSAMACYLTRANS-RXN)
   enzyme: UDP-N-acetylglucosamine acyltransferase, encoded by Migut.J00593
2. UDP-3-O-[(3R)-3-hydroxymyristoyl]-N-acetyl-α-D-glucosamine + H2O => UDP-3-O-[(3R)-3-hydroxymyristoyl]-α-D-glucosamine + acetate (EC 3.5.1.108; UDPACYLGLCNACDEACETYL-RXN)
   enzyme: UDP-3-O-acyl-N-acetylglucosamine deacetylase, encoded by Migut.E00482
3. a (3R)-3-hydroxytetradecanoyl-[acp] + UDP-3-O-[(3R)-3-hydroxymyristoyl]-α-D-glucosamine => UDP-2-N,3-O-bis[(3R)-3-hydroxytetradecanoyl]-α-D-glucosamine + a soluble [acyl-carrier protein] + H+ (EC 2.3.1.191; UDPHYDROXYMYRGLUCOSAMNACETYLTRANS-RXN)
   enzyme: UDP-3-O-(3-hydroxymyristoyl)glucosamine N-acyltransferase, encoded by Migut.M01276
4. H2O + UDP-2-N,3-O-bis[(3R)-3-hydroxytetradecanoyl]-α-D-glucosamine => 2 H+ + lipid X (E. coli) + UMP (EC 3.6.1.54; LIPIDXSYNTHESIS-RXN)
   no enzyme is linked to this step in the database
5. lipid X (E. coli) + UDP-2-N,3-O-bis[(3R)-3-hydroxytetradecanoyl]-α-D-glucosamine => lipid A disaccharide (E. coli) + UDP + H+ (EC 2.4.1.182; LIPIDADISACCHARIDESYNTH-RXN)
   enzyme: lipid A disaccharide synthase, encoded by Migut.F00824
6. lipid A disaccharide (E. coli) + ATP => lipid IVA (E. coli) + ADP + H+ (EC 2.7.1.130; TETRAACYLDISACC4KIN-RXN)
   enzyme: tetraacyldisaccharide 4'-kinase, encoded by Migut.H01815

Genes (5): Migut.J00593, Migut.E00482, Migut.M01276, Migut.F00824, Migut.H01815

Identifier: NAGLIPASYN-PWY
Synonyms: lipid-A-precursor biosynthesis (E. coli)
Pathway class: Lipid IVA Biosynthesis
Linked pathways: UDP-N-acetyl-α-D-glucosamine -> UDP-N-acetyl-D-glucosamine biosynthesis I; lipid IVA (E. coli) -> Kdo transfer to lipid IVA I; a (3R)-3-hydroxytetradecanoyl-[acp] -> palmitate biosynthesis II (bacteria and plants)
Evidence in the reference record: experimental

Summary (from the reference record of this pathway):
Lipid A is a major cell envelop component of Gram-negative bacteria. There is no evidence of existence of lipid A in plants. However many gene homologous of the pathway have been identified from the Arabidopsis genome. It suggests that plants may use a similar pathway in synthesizing structural-similar compounds.
